N(7)-methylguanine-tRNA biosynthesis in Paraburkholderia ultramafica

Class: tRNA modification. Proteins placed by automatic annotation (unreviewed entries).

Member: tRNA (guanine(46)-N(7))-methyltransferase (EC 2.1.1.33). Genes: trmB (LMG28614_03761, A0A6S7CN24)
  guanosine(46) in tRNA + S-adenosyl-L-methionine = N(7)-methylguanosine(46) in tRNA + S-adenosyl-L-homocysteine [RHEA:42708]
